MapMan bin: Amino acid metabolism > biosynthesis > shikimate family > tryptophan > anthranilate synthase heterodimer > subunit alpha
Species: Amborella trichopoda
Database: MapMan bin assignment (PLAZA 5.0)
Identifier: 4.1.5.3.1.1
Parent bin: Amino acid metabolism > biosynthesis > shikimate family > tryptophan > anthranilate synthase heterodimer

Genes assigned to this bin (1):
- ATR0618G207
